A KEGG organism pathway
Organism: Thiorhodovibrio litoralis (Prokaryotes > Bacteria > other Gammaproteobacteria > Thiorhodovibrio)
Genes are placed on KEGG's reference pathway by orthology. The organism may not use every step.

[Reaction sequence 1]
1. Pantothenate => D-4'-Phosphopantothenate. ATP + Pantothenate <=> ADP + D-4'-Phosphopantothenate (R03018, EC 2.7.1.33). Catalysed by type III pantothenate kinase: coaX (Thiosp_03897).
2. D-4'-Phosphopantothenate => (R)-4'-Phosphopantothenoyl-L-cysteine. CTP + D-4'-Phosphopantothenate + L-Cysteine <=> CMP + Diphosphate + (R)-4'-Phosphopantothenoyl-L-cysteine (R04231, EC 6.3.2.5). Catalysed by phosphopantothenoylcysteine decarboxylase / phosphopantothenate---cysteine ligase: coaBC (Thiosp_00617).
3. (R)-4'-Phosphopantothenoyl-L-cysteine => Pantetheine 4'-phosphate. (R)-4'-Phosphopantothenoyl-L-cysteine <=> Pantetheine 4'-phosphate + CO2 (R03269, EC 4.1.1.36). Catalysed by phosphopantothenoylcysteine decarboxylase / phosphopantothenate---cysteine ligase: coaBC.
4. Pantetheine 4'-phosphate <=> Dephospho-CoA. ATP + Pantetheine 4'-phosphate <=> Diphosphate + Dephospho-CoA (R03035, EC 2.7.7.3). Catalysed by pantetheine-phosphate adenylyltransferase: coaD (Thiosp_04566).
5. Dephospho-CoA => CoA. ATP + Dephospho-CoA <=> ADP + CoA (R00130, EC 2.7.1.24). Catalysed by dephospho-CoA kinase: coaE (Thiosp_03624).

[Reaction sequence 2 (genes listed for only part of it)]
1. L-Valine <=> 3-Methyl-2-oxobutanoic acid. L-Valine + 2-Oxoglutarate <=> 3-Methyl-2-oxobutanoic acid + L-Glutamate (R01214, EC 2.6.1.42). Catalysed by branched-chain amino acid aminotransferase: ilvE (Thiosp_00017).
2. 3-Methyl-2-oxobutanoic acid => 2-Dehydropantoate. 5,10-Methylenetetrahydrofolate + 3-Methyl-2-oxobutanoic acid + H2O <=> Tetrahydrofolate + 2-Dehydropantoate (R01226, EC 2.1.2.11). Catalysed by 3-methyl-2-oxobutanoate hydroxymethyltransferase: panB (Thiosp_00345).
3. 2-Dehydropantoate <=> (R)-Pantoate. Reaction R02472. No gene is listed for this step.
4. New starting compound: L-Aspartate => beta-Alanine. L-Aspartate <=> beta-Alanine + CO2 (R00489, EC 4.1.1.11). Catalysed by aspartate 1-decarboxylase: panD (Thiosp_04366).
5. (R)-Pantoate + beta-Alanine => Pantothenate. ATP + (R)-Pantoate + beta-Alanine <=> AMP + Diphosphate + Pantothenate (R02473, EC 6.3.2.1). Catalysed by pantoate--beta-alanine ligase: panC (Thiosp_00344).

[Further reactions]
  Pantetheine 4'-phosphate <=> Dephospho-CoA. Dephospho-CoA + H2O <=> Pantetheine 4'-phosphate + AMP (R03036, EC 3.6.1.9). Catalysed by nucleoside triphosphate diphosphatase: mazG (Thiosp_00105).
  CoA + Apo-[acyl-carrier protein] => Acyl-carrier protein + Adenosine 3',5'-bisphosphate. CoA + Apo-[acyl-carrier protein] <=> Adenosine 3',5'-bisphosphate + Acyl-carrier protein (R01625, EC 2.7.8.-). Catalysed by 4'-phosphopantetheinyl transferase: psf-1 (Thiosp_01528).
  Pyruvate => (S)-2-Acetolactate. (S)-2-Acetolactate + CO2 <=> 2 Pyruvate (R00226, EC 2.2.1.6). Catalysed by acetolactate synthase I/II/III large subunit: ilvI (Thiosp_00937), ilvB (Thiosp_01583); acetolactate synthase I/III small subunit: ilvH (Thiosp_00938).
  (S)-2-Acetolactate => (R)-2,3-Dihydroxy-3-methylbutanoate. (R)-2,3-Dihydroxy-3-methylbutanoate + NADP+ <=> (S)-2-Acetolactate + NADPH + H+ (R04439, EC 1.1.1.86). Catalysed by ketol-acid reductoisomerase: ilvC (Thiosp_00939).
  (R)-2,3-Dihydroxy-3-methylbutanoate => 3-Methyl-2-oxobutanoic acid. (R)-2,3-Dihydroxy-3-methylbutanoate <=> 3-Methyl-2-oxobutanoic acid + H2O (R04441, EC 4.2.1.9). Catalysed by dihydroxy-acid dehydratase: ilvD (Thiosp_01578).
  Pantetheine => Pantetheine 4'-phosphate. ATP + Pantetheine <=> ADP + Pantetheine 4'-phosphate (R02971, EC 2.7.1.33). Catalysed by type III pantothenate kinase: coaX.
  N-((R)-Pantothenoyl)-L-cysteine => (R)-4'-Phosphopantothenoyl-L-cysteine. ATP + N-((R)-Pantothenoyl)-L-cysteine <=> ADP + (R)-4'-Phosphopantothenoyl-L-cysteine (R04391, EC 2.7.1.33). Catalysed by type III pantothenate kinase: coaX.

The pathway described above: Pantothenate and CoA biosynthesis - Thiorhodovibrio litoralis
KEGG pathway tlr00770
Class: Metabolism > Metabolism of cofactors and vitamins

[Modules complete in this genome]
  Valine/isoleucine biosynthesis, pyruvate => valine / 2-oxobutanoate => isoleucine (M00019)
  Coenzyme A biosynthesis, pantothenate => CoA (M00120)
